Gluconeogenesis in Leptonema illini DSM 21528

Class: Carbohydrate biosynthesis. Proteins placed by automatic annotation (unreviewed entries).

Member: glucose-6-phosphate isomerase (EC 5.3.1.9). Genes: pgi (Lepil_1185, H2CHN4)
  alpha-D-glucose 6-phosphate = beta-D-fructose 6-phosphate [RHEA:11816]
Member: triose-phosphate isomerase (EC 5.3.1.1). Genes: tpiA (Lepil_3469, H2CIW0)
  D-glyceraldehyde 3-phosphate = dihydroxyacetone phosphate [RHEA:18585]
Member: phosphoenolpyruvate carboxykinase (ATP) (EC 4.1.1.49). Genes: pckA (Lepil_1319, H2CJ70)
  oxaloacetate + ATP = phosphoenolpyruvate + ADP + CO2 [RHEA:18617]
